DNA Damage Bypass

Organism: Saccharomyces cerevisiae
Source: Reactome R-SCE-73893; GO: translesion synthesis (GO:0019985)

Inferred computationally, by protein orthology, from the curated human pathway; names of forms and residue numbers follow that pathway's proteins.

References, PMID: 12800216, 11595180, 21605556, 19225445, 10925197, 25038291

Parent pathway: DNA Repair
Contains the pathways:
- Translesion synthesis by Y family DNA polymerases bypasses lesions on DNA template

Genes (sub-pathways included) (2): REV3, REV7